Organism: Hippea maritima DSM 10411. Proteins placed by automatic annotation (unreviewed entries).

Sub-pathway: L-histidine from 5-phospho-alpha-D-ribose 1-diphosphate
Step 1 of 9: ATP phosphoribosyltransferase (EC 2.4.2.17). Genes: hisG (Hipma_0224, F2LXL5)
  1-(5-phospho-beta-D-ribosyl)-ATP + diphosphate = 5-phospho-alpha-D-ribose 1-diphosphate + ATP [RHEA:18473]
Step 3 of 9: phosphoribosyl-AMP cyclohydrolase (EC 3.5.4.19); phosphoribosyl-ATP diphosphatase (EC 3.6.1.31). Genes: hisI (Hipma_1568, F2LU61)
  1-(5-phospho-beta-D-ribosyl)-5'-AMP + H2O = 1-(5-phospho-beta-D-ribosyl)-5-[(5-phospho-beta-D-ribosylamino)methylideneamino]imidazole-4-carboxamide [RHEA:20049]
  1-(5-phospho-beta-D-ribosyl)-ATP + H2O = 1-(5-phospho-beta-D-ribosyl)-5'-AMP + diphosphate + H(+) [RHEA:22828]
Step 4 of 9: 1-(5-phosphoribosyl)-5-[(5-phosphoribosylamino)methylideneamino]imidazole-4-carboxamide isomerase (EC 5.3.1.16). Genes: hisA (Hipma_1516, F2LTU6)
  1-(5-phospho-beta-D-ribosyl)-5-[(5-phospho-beta-D-ribosylamino)methylideneamino]imidazole-4-carboxamide = 5-[(5-phospho-1-deoxy-D-ribulos-1-ylimino)methylamino]-1-(5-phospho-beta-D-ribosyl)imidazole-4-carboxamide [RHEA:15469]
Step 5 of 9: imidazole glycerol-phosphate synthase (EC 4.3.2.10). Genes: hisF (Hipma_0215, F2LXK6)
  5-[(5-phospho-1-deoxy-D-ribulos-1-ylimino)methylamino]-1-(5-phospho-beta-D-ribosyl)imidazole-4-carboxamide + L-glutamine = D-erythro-1-(imidazol-4-yl)glycerol 3-phosphate + 5-amino-1-(5-phospho-beta-D-ribosyl)imidazole-4-carboxamide + L-glutamate + H(+) [RHEA:24793]
Step 5 of 9: imidazole glycerol-phosphate synthase (EC 4.3.2.10); glutaminase (EC 3.5.1.2). Genes: hisH (Hipma_1517, F2LTU7)
  5-[(5-phospho-1-deoxy-D-ribulos-1-ylimino)methylamino]-1-(5-phospho-beta-D-ribosyl)imidazole-4-carboxamide + L-glutamine = D-erythro-1-(imidazol-4-yl)glycerol 3-phosphate + 5-amino-1-(5-phospho-beta-D-ribosyl)imidazole-4-carboxamide + L-glutamate + H(+) [RHEA:24793]
  L-glutamine + H2O = L-glutamate + NH4(+) [RHEA:15889]
Step 6 of 9: imidazoleglycerol-phosphate dehydratase (EC 4.2.1.19). Genes: hisB (Hipma_0173, F2LX94)
  D-erythro-1-(imidazol-4-yl)glycerol 3-phosphate = 3-(imidazol-4-yl)-2-oxopropyl phosphate + H2O [RHEA:11040]
Step 7 of 9: histidinol-phosphate transaminase (EC 2.6.1.9). Genes: hisC (Hipma_1045, F2LW77)
  L-histidinol phosphate + 2-oxoglutarate = 3-(imidazol-4-yl)-2-oxopropyl phosphate + L-glutamate [RHEA:23744]
Step 9 of 9: histidinol dehydrogenase (EC 1.1.1.23). Genes: hisD (Hipma_1491, F2LTS1)
  L-histidinol + 2 NAD(+) + H2O = L-histidine + 2 NADH + 3 H(+) [RHEA:20641]

Pathway: L-histidine biosynthesis (amino-acid biosynthesis) in Hippea maritima DSM 10411.
